Organism: Homo sapiens

Predicted complexes listed under this subunit:
- [this subunit], ANXA10 [hu.MAP3]

Subunit: HOXD3